Penicillium brevicompactum ITEM 18316 v1.0 (Pbre18316_1)

Carbohydrate-active enzymes of this genome, by CAZy family (JGI protein ids).
Taxonomy ID: 5074
Lineage: cellular organisms; Eukaryota; Opisthokonta; Fungi; Dikarya; Ascomycota; saccharomyceta; Pezizomycotina; leotiomyceta; Eurotiomycetes; Eurotiomycetidae; Eurotiales; Aspergillaceae; Penicillium
PMID: 37803441
Glycoside Hydrolases (GH) in 259 proteins; GlycosylTransferases (GT) in 110 proteins; Polysaccharide Lyases (PL) in 10 proteins; Carbohydrate Esterases (CE) in 21 proteins; Auxiliary Activitys (AA) in 58 proteins; Carbohydrate-Binding Modules (CBM) in 49 proteins

GH1
  273051
  317839
  317543
  313128
GH2
  293655
  38581
  293093
  959
  320096
  287732
  320516
GH3
  275788
  281349
  327619
  285180
  276973
  276757
  299548
  278841
  272326
  112607
  283252
  283521
  297658
  289619
  319522
  292868
  300873
  328248
  317918
  282036
  280871
  324062
GH5
  318012
  324233
  293642
  164536
  323369
  283033
  320528
  220150
  279435
  300126
  321420
GH5+CBM1
  319398
  296461
GH6
  302604
GH7
  279555
GH7+CBM1
  313964
GH10
  95488
  327325
GH10+CBM1
  282520
GH11
  211787
GH12
  322960
  286650
  251748
GH13
  297870
  261673
  289568
  34845
  298489
  276128
  272224
GH13+CBM20
  321816
GH13+GH13
  320719
GH13+GH133
  295269
GH13+GT5
  276135
  270212
  326987
  328590
GH15
  320843
GH15+CBM20
  301853
GH16
  273831
  326848
  16539
  319126
  88707
  295364
  6383
  200053
  299179
  326890
  292997
  277128
  325603
  296294
GH17
  60096
  299850
  291079
  307138
  290796
GH18
  5361
  326589
  282604
  325781
  290073
  163611
  163431
  324194
  275579
GH20
  300835
  317030
GH27
  318697
GH27+CBM13
  315443
GH27+CBMnc
  329286
GH28
  323239
  185835
  295891
  315887
  193614
  307039
  302017
  278940
  164278
  306438
  317005
  307335
GH29
  323457
GH30
  163778
GH31
  290097
  318727
  320942
  272676
  288859
  318794
  286974
  325132
  321108
GH32
  323451
  164246
  288819
  302414
GH33
  97384
GH35
  322501
  281155
  99080
  277708
  327549
GH36
  319614
  292492
GH37
  284055
GH38
  294714
GH43
  289953
  275535
  296308
  296392
  297960
  292780
  301001
  276412
  199286
GH43+CBM35
  329809
GH43+CBM91
  283531
  296908
  139947
GH43+CBMnc
  324110
GH47
  319862
  298455
  274865
  326050
  277863
  286035
GH51
  302597
  300318
  283213
GH53
  310244
GH54
  304530
  171892
GH54+CBM42
  329274
GH55
  149138
  320250
  286812
  277815
GH55+CBM50
  326682
GH62
  316706
  277836
GH63
  275488
GH64
  123128
GH65+CBMnc
  73374
GH67
  284676
GH71
  318344
  306857
  327976
  299275
GH72
  295875
  240188
  311614
GH72+CBM43
  322819
  283725
  68760
GH75
  310941
  325498
  315521
GH76
  302002
  319941
  65319
  314393
  247203
  294059
  66455
  315122
  12885
GH78
  327697
  309807
  130208
  293355
  315101
  66764
GH79
  307062
  294488
  307713
  314239
  328837
GH81
  286723
GH89
  287006
GH92
  309275
  296287
  12686
  302265
  147497
GH93
  306689
  301769
GH95
  275668
GH105
  288871
  323972
  293992
GH114
  294858
  278598
GH115
  70996
GH125
  292158
GH128
  283692
GH131
  291680
GH132
  96119
  299508
GH135
  294850
  192775
GH142
  314412
GH154
  310249
GH162
  305703
GH184
  50784
GHnc
  274338
  126034
  253506
  316806
  272861
GHnc+CBM50
  294703
GT1
  328183
  76328
  281215
  253486
  10999
  177158
  284088
  82455
  301557
  213352
  313933
  270421
GT2
  293092
  24021
  146696
  321042
  293088
  287035
  294596
  318000
  315222
  280166
  296829
  281639
  296077
  307047
  300597
GT3
  290054
GT4
  297667
  281018
  254254
  273174
  297726
  285906
GT5
  283707
GT8
  324992
  275741
  314718
  223921
  249373
  301914
  329827
GT15
  52204
  14443
  121294
GT20
  329297
  280205
  308390
  150315
  294112
GT21
  168507
GT22
  277942
  120406
  309632
  224463
GT24
  132656
GT31
  298652
  274068
GT32
  37527
  9488
  319090
  297403
  255481
  306489
  288912
  297605
  292864
GT33
  309024
GT34
  283668
  298722
  153384
GT35
  276692
GT39
  294426
  280239
  298843
GT41
  317074
GT48
  291085
GT50
  1248
GT57
  295785
  292173
GT58
  279859
GT59
  290896
GT62
  320603
  321550
  274321
GT66
  280264
GT69
  283825
  285269
GT71
  27824
  273230
GT76
  299108
GT90
  275735
  255567
  89047
  272595
  327925
  277223
  276919
GTnc
  321407
  180186
  300024
  25330
  255802
  322332
  216704
  281824
PL1
  4369
  13732
  316700
  276267
PL3
  278040
PL4
  36139
  100484
PL20
  204607
PL26
  272372
  219936
CE4
  40875
  297712
CE5
  328742
  277926
  282107
  308263
  328743
  328354
  11423
  289066
CE8
  2705
  262030
CE8+CE8+CE8
  327471
CE9
  278831
CE12
  197200
  287016
CE16
  279438
CEnc
  311784
  292639
AA1
  213095
  318810
  185173
  36321
  325426
  97180
  322696
  305733
  25735
  30635
  92017
  166341
  266222
AA2
  279706
  318646
AA3
  320968
  205492
  306045
  328572
  320725
  322830
  318885
  291024
  329848
  303892
  275038
  285644
  326048
  226167
  327739
  283007
  91266
  327113
  319310
  291689
  197439
  70921
  97060
  291712
  325105
  103364
  319528
  265072
AA4
  302482
AA6
  314024
  272534
AA9
  200788
  289251
  276790
AA9+CBM1
  293995
AA11
  328080
  292583
  284220
  328770
  297029
AA13
  3091
AA16
  277778
CBM1+GH5
  282847
  316944
CBM14
  275185
CBM18
  329805
CBM18+CBM18+CBM18+GH18
  325527
CBM18+CBM18+GH18
  326442
  323309
CBM18+CE4+CBM18
  231789
CBM18+GH16
  280426
CBM18+GH18
  326685
CBM21
  293256
CBM32+AA5
  292622
CBM48
  281482
  275333
CBM48+GH13
  273586
CBM50
  320781
  312286
  315315
CBM50+CBM18
  149456
CBM50+CBM50
  282020
CBM50+CBM50+CBM50+CBM18+GH18
  326307
CBM50+GH55
  325524
CBM63
  38939
CBM67+GH78
  307717
CBM87+CE18
  254189
CBMnc+GH78
  315712